Organism: Medicago truncatula
Source: MtruncatulaCyc table of 20230103 (computationally predicted pathway/genome database)

Reaction steps:
1. prenyl diphosphate + an adenosine37 in tRNA => N6-(3-methylbut-2-en-1-yl)-adenosine37 in tRNA + diphosphate (EC 2.5.1.75)
   enzyme: tRNA dimethylallyltransferase, encoded by MtrunA17_Chr2g0316331, MtrunA17_Chr4g0027051
2. N6-(3-methylbut-2-en-1-yl)-adenosine37 in tRNA + dioxygen + a reduced two electron carrier => cis-hydroxy-prenyl-tRNA + H2O + an oxidized electron carrier
   no enzyme is linked to this step in the database
3. cis-hydroxy-prenyl-tRNA => cis-zeatin riboside monophosphate
   no enzyme is linked to this step in the database
4. cis-zeatin riboside monophosphate + H2O => cis-zeatin riboside + phosphate
   no enzyme is linked to this step in the database
5. cis-zeatin riboside + H2O => D-ribofuranose + cis-zeatin
   no enzyme is linked to this step in the database

Genes (2): MtrunA17_Chr2g0316331, MtrunA17_Chr4g0027051

This is the pathway cis-zeatin biosynthesis

Identifier: PWY-2781
Synonyms: cis-cytokinins biosynthesis; tRNA-dependent cytokinin biosynthesis
Pathway class: Cytokinin Biosynthesis
Linked pathways: cis-zeatin -> cytokinin-O-glucosides biosynthesis; prenyl diphosphate -> mevalonate pathway I (eukaryotes and bacteria)
Evidence in the reference record: experimental
References: PMID 14726522, 11999372

Summary (from the reference record of this pathway):
General Information: cytokinins have profound physiological roles in plants, e.g. promotion of cell division, release of lateral buds from apical dominance, and delay of senescence. The biological activity of cytokinins have long been studied. However, the uncertainty persists as to how different classes of cytokinins play different roles in plant development. The main form of cytokinin in plant cytoplasmic prenylated-tRNAs is cis-zeatin. Although cis-zeatins can sometimes be found in plants in the tRNA-free form [PMID 12228609], and even be the predominant form of cytokinins in the species Cicer arietinum [PMID 9701607], the physiological relevance of cis-hydroxylated cytokinins remains unclear. Indeed, in plants, it has been shown that cis-cytokinins have only low activity. The most biologically-relevant cytokinins have a trans-hydroxylated N6 side-chain. With the uncovered existence of a zeatin cis-trans isomerase [PMID 12231873] came the postulate that cis-type cytokinins could contribute to the synthesis of trans-type cytokinins. This possibility is however thought to be improbable [PMID 14726522]. In Arabidopsis thaliana the trans-type cytokinins are synthesized in plastids from DMAPP precursors originating from the plastidic methylerythritol (MEP) pathway (see trans-zeatin biosynthesis), conversely the cis-type cytokinins are synthesized through prenylation of tRNA molecules in the cytosol using DMAPP precursors originating from the cytosolic mevalonate (MVA) pathway. Key Notes on the Enzymes: so far only one enzyme has been characterized for the tRNA-dependent cytokinin biosynthesis in Arabidopsis. The tRNA isopentenyltransferase activity of the enzyme encoded by IPT2 was demonstrated by heterologous expression of the gene in yeast [PMID 11999372]. To date no enzyme able to catalyze the stereo-specific hydroxylation of the isoprene side chain has been found and it is not known whether this hydroxylation step occurs after pentenylation of the tRNA adenine using DMAPP as a substrate or whether an hydroxylated analogue of DMAPP could give cis-zeatin-tRNA directly [PMID 11999372].
